Folate biosynthesis - Mycobacterium shigaense
KEGG pathway mshg00790
Organism: Mycobacterium shigaense (Prokaryotes > Bacteria > Actinomycetota > Mycobacterium)
Derived from the reference map by orthology, which does not show that the pathway is active here.
Class: Metabolism > Metabolism of cofactors and vitamins

## Tetrahydrofolate biosynthesis, GTP => THF (module M00126, partly present)
1. GTP => Formamidopyrimidine nucleoside triphosphate. GTP + H2O <=> Formamidopyrimidine nucleoside triphosphate (R00428, EC 3.5.4.16). Catalysed by GTP cyclohydrolase IA: folE (MSG_04607).
2. Formamidopyrimidine nucleoside triphosphate => 2,5-Diaminopyrimidine nucleoside triphosphate. Formamidopyrimidine nucleoside triphosphate + H2O <=> 2,5-Diaminopyrimidine nucleoside triphosphate + Formate (R05046, EC 3.5.4.16). Catalysed by GTP cyclohydrolase IA: folE.
3. 2,5-Diaminopyrimidine nucleoside triphosphate <=> 2,5-Diamino-6-(5'-triphosphoryl-3',4'-trihydroxy-2'-oxopentyl)-amino-4-oxopyrimidine (R05048, EC 3.5.4.16). Catalysed by GTP cyclohydrolase IA: folE.
4. 2,5-Diamino-6-(5'-triphosphoryl-3',4'-trihydroxy-2'-oxopentyl)-amino-4-oxopyrimidine => 7,8-Dihydroneopterin 3'-triphosphate. 7,8-Dihydroneopterin 3'-triphosphate + H2O <=> 2,5-Diamino-6-(5'-triphosphoryl-3',4'-trihydroxy-2'-oxopentyl)-amino-4-oxopyrimidine (R04639, EC 3.5.4.16). Catalysed by GTP cyclohydrolase IA: folE.
5. 7,8-Dihydroneopterin 3'-triphosphate => Dihydroneopterin phosphate. Reaction R04638. No gene is listed for this step.
6. Dihydroneopterin phosphate => 7,8-Dihydroneopterin. Reaction R04621. No gene is listed for this step.
7. 7,8-Dihydroneopterin => 6-(Hydroxymethyl)-7,8-dihydropterin. 7,8-Dihydroneopterin <=> Glycolaldehyde + 6-(Hydroxymethyl)-7,8-dihydropterin (R03504, EC 4.1.2.25). Catalysed by 7,8-dihydroneopterin aldolase/epimerase/oxygenase: folB (MSG_04605).
8. 6-(Hydroxymethyl)-7,8-dihydropterin => 6-Hydroxymethyl-7,8-dihydropterin diphosphate. ATP + 6-(Hydroxymethyl)-7,8-dihydropterin <=> AMP + 6-Hydroxymethyl-7,8-dihydropterin diphosphate (R03503, EC 2.7.6.3). Catalysed by 2-amino-4-hydroxy-6-hydroxymethyldihydropteridine diphosphokinase: folK (MSG_04604).
9. From the product of step 7: 6-(Hydroxymethyl)-7,8-dihydropterin => Dihydropteroate. 6-(Hydroxymethyl)-7,8-dihydropterin + 4-Aminobenzoate <=> Dihydropteroate + H2O (R03066, EC 2.5.1.15). Catalysed by dihydropteroate synthase: folP2 (MSG_03790), folP1 (MSG_04606).
10. From the product of step 8: 6-Hydroxymethyl-7,8-dihydropterin diphosphate => Dihydropteroate. 6-Hydroxymethyl-7,8-dihydropterin diphosphate + 4-Aminobenzoate <=> Diphosphate + Dihydropteroate (R03067, EC 2.5.1.15). Catalysed by dihydropteroate synthase: folP2, folP1.
11. Dihydropteroate => Dihydrofolate. ATP + Dihydropteroate + L-Glutamate <=> ADP + Orthophosphate + Dihydrofolate (R02237, EC 6.3.2.12, 6.3.2.17). Catalysed by dihydrofolate synthase / folylpolyglutamate synthase: folC (MSG_03452).
12. Dihydrofolate <=> Tetrahydrofolate. Tetrahydrofolate + NAD+ <=> Dihydrofolate + NADH + H+ (R00936, EC 1.5.1.3). Catalysed by dihydrofolate reductase: folA (MSG_01772). Alternatively: Tetrahydrofolate + NADP+ <=> Dihydrofolate + NADPH + H+ (R00939, EC 1.5.1.3). Catalysed by dihydrofolate reductase: folA.

## Molybdenum cofactor biosynthesis, GTP => molybdenum cofactor (module M00880, partly present)
1. GTP => (8S)-3',8-Cyclo-7,8-dihydroguanosine 5'-triphosphate. GTP + S-Adenosyl-L-methionine + Reduced acceptor <=> (8S)-3',8-Cyclo-7,8-dihydroguanosine 5'-triphosphate + 5'-Deoxyadenosine + L-Methionine + Acceptor (R09394, EC 4.1.99.22). Catalysed by GTP 3',8-cyclase: moaA2 (MSG_04179).
2. (8S)-3',8-Cyclo-7,8-dihydroguanosine 5'-triphosphate => Precursor Z. (8S)-3',8-Cyclo-7,8-dihydroguanosine 5'-triphosphate + H2O <=> Precursor Z + Diphosphate (R11372, EC 4.6.1.17). Catalysed by cyclic pyranopterin monophosphate synthase: moaC2 (MSG_04184).
3. Precursor Z => Molybdopterin. Precursor Z + 2 Thiocarboxy-[sulfur-carrier protein] <=> Molybdopterin + 2 Sulfur-carrier protein (R09395, EC 2.8.1.12). Catalysed by molybdopterin synthase catalytic subunit: moaE2_2 (MSG_04182).
4. Molybdopterin => Adenylated molybdopterin. Reaction R09726. No gene is listed for this step.
5. Adenylated molybdopterin => Molybdoenzyme molybdenum cofactor. Adenylated molybdopterin + Molybdate <=> Molybdoenzyme molybdenum cofactor + AMP + H2O (R09735, EC 2.10.1.1). Catalysed by molybdopterin molybdotransferase: moaE2_1 (MSG_00651), moeA1 (MSG_04055).

## Further reactions
- GTP => 2,5-Diamino-6-(5-phospho-D-ribosylamino)pyrimidin-4(3H)-one. GTP + 4 H2O <=> Formate + 2,5-Diamino-6-(5-phospho-D-ribosylamino)pyrimidin-4(3H)-one + 2 Orthophosphate (R00425, EC 3.5.4.25). Catalysed by 3,4-dihydroxy 2-butanone 4-phosphate synthase / GTP cyclohydrolase II: ribA (MSG_02093).
- 7,8-Dihydroneopterin => 7,8-Dihydroxanthopterin. 7,8-Dihydroneopterin + Oxygen <=> 7,8-Dihydroxanthopterin + Formate + Glycolaldehyde (R11037, EC 1.13.11.81). Catalysed by 7,8-dihydroneopterin aldolase/epimerase/oxygenase: folB.
- 7,8-Dihydroneopterin <=> 7,8-Dihydromonapterin (R11073, EC 5.1.99.8). Catalysed by 7,8-dihydroneopterin aldolase/epimerase/oxygenase: folB.
- Dihydrofolate <=> Folate. Dihydrofolate + NAD+ <=> Folate + NADH + H+ (R02235, EC 1.5.1.3). Catalysed by dihydrofolate reductase: folA.
- Folate => Tetrahydrofolate. Tetrahydrofolate + 2 NAD+ <=> Folate + 2 NADH + 2 H+ (R00937, EC 1.5.1.3). Catalysed by dihydrofolate reductase: folA.
- Tetrahydrofolate <=> THF-L-glutamate. ATP + Tetrahydrofolate + L-Glutamate <=> ADP + Orthophosphate + THF-L-glutamate (R00942, EC 6.3.2.17). Catalysed by dihydrofolate synthase / folylpolyglutamate synthase: folC.
- Folate => Tetrahydrofolate. Tetrahydrofolate + 2 NADP+ <=> Folate + 2 NADPH + 2 H+ (R00940, EC 1.5.1.3). Catalysed by dihydrofolate reductase: folA.
- Dihydrofolate <=> Folate. Dihydrofolate + NADP+ <=> Folate + NADPH + H+ (R02236, EC 1.5.1.3). Catalysed by dihydrofolate reductase: folA.
- 4a-Hydroxytetrahydrobiopterin => Dihydrobiopterin. 4a-Hydroxytetrahydrobiopterin <=> Dihydrobiopterin + H2O (R04734, EC 4.2.1.96). Catalysed by 4a-hydroxytetrahydrobiopterin dehydratase: MSG_03843.
- 7,8-Dihydrobiopterin => Tetrahydrobiopterin. Tetrahydrobiopterin + NADP+ <=> 7,8-Dihydrobiopterin + NADPH + H+ (R11765, EC 1.5.1.3). Catalysed by dihydrofolate reductase: folA.
- Molybdoenzyme molybdenum cofactor => Guanylyl molybdenum cofactor. Molybdoenzyme molybdenum cofactor + GTP <=> Guanylyl molybdenum cofactor + Diphosphate (R11581, EC 2.7.7.77). Catalysed by molybdenum cofactor guanylyltransferase: mobA (MSG_03456).
- Chorismate => 4-Amino-4-deoxychorismate. Chorismate + L-Glutamine <=> 4-Amino-4-deoxychorismate + L-Glutamate (R01716, EC 2.6.1.85). Catalysed by para-aminobenzoate synthetase component II: trpG (MSG_00018); para-aminobenzoate synthetase component I: pabB (MSG_04036).
- 4-Amino-4-deoxychorismate => 4-Aminobenzoate. 4-Amino-4-deoxychorismate <=> 4-Aminobenzoate + Pyruvate (R05553, EC 4.1.3.38). Catalysed by 4-amino-4-deoxychorismate lyase: MSG_04375.
- THF-polyglutamate <=> THF-polyglutamate. ATP + THF-polyglutamate(n) + L-Glutamate <=> ADP + Orthophosphate + THF-polyglutamate(n+1) (R04241, EC 6.3.2.17). Catalysed by dihydrofolate synthase / folylpolyglutamate synthase: folC.

## Compounds on the reference map, across all species
GTP; Tetrahydrofolate; 5-Phospho-alpha-D-ribose 1-diphosphate; 4-Hydroxybenzoate; Chorismate; Glycolaldehyde; Dihydrobiopterin; Tetrahydrobiopterin; Dihydrofolate; Folate; 4-Aminobenzoate; Sepiapterin; Dihydropteroate; 5,6,7,8-Tetrahydromethanopterin; 6-(Hydroxymethyl)-7,8-dihydropterin; 2,5-Diamino-6-(5-phospho-D-ribosylamino)pyrimidin-4(3H)-one; Pyrimidodiazepine; 7,8-Dihydrobiopterin; THF-polyglutamate; 6-Pyruvoyltetrahydropterin; 6-Lactoyl-5,6,7,8-tetrahydropterin; 6-Hydroxymethyl-7,8-dihydropterin diphosphate; 7,8-Dihydroneopterin; 7,8-Dihydroneopterin 3'-triphosphate; Formamidopyrimidine nucleoside triphosphate; 2,5-Diaminopyrimidine nucleoside triphosphate; Molybdopterin; Dihydroneopterin phosphate; Neopterin; 7,8-Dihydromethanopterin; 2,5-Diamino-6-(5'-triphosphoryl-3',4'-trihydroxy-2'-oxopentyl)-amino-4-oxopyrimidine; Biopterin; THF-L-glutamate; 4-Amino-4-deoxychorismate; 4a-Hydroxytetrahydrobiopterin; 7-Cyano-7-carbaguanine; 7-Aminomethyl-7-carbaguanine; Molybdoenzyme molybdenum cofactor; Precursor Z; Tetrahydrosarcinapterin; Adenylated molybdopterin; Guanylyl molybdenum cofactor; 6-Carboxy-5,6,7,8-tetrahydropterin; 7-Carboxy-7-carbaguanine; L-threo-Tetrahydrobiopterin; 4-(beta-D-Ribofuranosyl)aniline 5'-phosphate; N-[(7,8-Dihydropterin-6-yl)methyl]-4-(beta-D-ribofuranosyl)aniline 5'-phosphate; 7,8-Dihydroneopterin 2'-phosphate; 7,8-Dihydroneopterin 2',3'-cyclic phosphate; 5,6,7,8-Tetrahydromonapterin; 7,8-Dihydromonapterin; 7,8-Dihydroxanthopterin; 7,8-Dihydromonapterin 3'-triphosphate; 4-(beta-D-Ribofuranosyl)phenol 5'-phosphate; (8S)-3',8-Cyclo-7,8-dihydroguanosine 5'-triphosphate; Cytidylyl molybdenum cofactor; Thio-molybdenum cofactor; 6-(1'-Hydroxy-2'-oxopropyl)-tetrahydropterin

## Related pathways
- Purine metabolism; Benzoate degradation; Phenylalanine, tyrosine and tryptophan biosynthesis; One carbon pool by folate; Methane metabolism
